aldosterone signaling pathway
Pan paniscus, Rat Genome Database Pathway Ontology annotations

Aldosterone signaling through the mineralocorticoid receptor plays an important role in the balance of fluids and electrolytes in the body. Its biosynthesis is primarily regulated by the renin-angiotensin system and potassium ions concentration.

Identifier: PW:0000568
Parent terms: is a transcription factor mediated signaling pathway; is a mineralocorticoid signaling pathway; is a transcription pathway via transcription factor mediated signaling
Evidence codes: ISO sequence orthology

Genes annotated directly (21):
- CASP8AP2 (caspase 8 associated protein 2): ISO PMID:21784126
- CREBBP (CREB binding lysine acetyltransferase): ISO PMID:21784126
- DAXX (death domain associated protein): ISO PMID:21784126
- DHX9 (DExH-box helicase 9): ISO PMID:21784126
- ELL (elongation factor for RNA polymerase II): ISO PMID:21784126
- FAF1 (Fas associated factor 1): ISO PMID:21784126
- FKBP4 (FKBP prolyl isomerase 4): ISO PMID:21784126
- FKBP5 (FKBP prolyl isomerase 5): ISO PMID:21784126
- HSP90AA1 (heat shock protein 90 alpha family class A member 1): ISO PMID:21784126
- HSP90AB1 (heat shock protein 90 alpha family class B member 1): ISO PMID:21784126
- JAK2 (Janus kinase 2): ISO PMID:15932931
- NCOA1 (nuclear receptor coactivator 1): ISO PMID:21784126
- NCOA2 (nuclear receptor coactivator 2): ISO PMID:21784126
- NCOR1 (nuclear receptor corepressor 1): ISO PMID:21784126
- NCOR2 (nuclear receptor corepressor 2): ISO PMID:21784126
- NFYC (nuclear transcription factor Y subunit gamma): ISO PMID:21784126
- NR3C2 (nuclear receptor subfamily 3 group C member 2): ISO PMID:21784126
- PIAS1 (protein inhibitor of activated STAT 1): ISO PMID:21784126
- PPARGC1A (PPARG coactivator 1 alpha): ISO PMID:21784126
- PTGES3 (prostaglandin E synthase 3): ISO PMID:21784126
- UBE2I (ubiquitin conjugating enzyme E2 I): ISO PMID:21784126
